Organism: Pontibacter korlensis X14-1T, genome GCF_000973725.1 (Bacteroidota); 11 of 18 orthologous groups of one pathway present.

- Pgi, Glucose-6-phosphate isomerase (COG0166; EC 5.3.1.9): PKOR_RS05530 (WP_262501863.1, 343 aa), PKOR_RS19285 (WP_046312850.1, 548 aa)
- PfkA, 6-phosphofructokinase, ATP- or PPi-dependent (COG0205; EC 2.7.1.11;EC 2.7.1.90): PKOR_RS00185 (WP_046308562.1, 323 aa)
- RbsK, 6-phosphofructokinase, ribokinase family (COG0524; EC 2.7.1.11): PKOR_RS01685 (WP_046308794.1, 295 aa), PKOR_RS04085 (WP_046309277.1, 307 aa), PKOR_RS12095 (WP_046311032.1, 340 aa)
- Fba, Fructose bisphosphate aldolase, class II (COG0191; EC 4.1.2.13): PKOR_RS19250 (WP_046312841.1, 358 aa)
- FbaB, Fructose bisphosphate aldolase, class IA (COG1830; EC 4.1.2.13): PKOR_RS03810 (WP_046309212.1, 352 aa)
- TpiA, Triosephosphate isomerase (COG0149; EC 5.3.1.1): PKOR_RS04205 (WP_046309300.1, 253 aa)
- GapA, Glyceraldehyde-3-phosphate dehydrogenase (COG0057; EC 1.2.1.12): PKOR_RS14660 (WP_046311695.1, 330 aa), PKOR_RS22600 (WP_046313674.1, 335 aa)
- Pgk, 3-phosphoglycerate kinase (COG0126; EC 2.7.2.3): PKOR_RS21730 (WP_046313497.1, 399 aa)
- GpmI, Phosphoglycerate mutase, BPG-independent (COG0696; EC 5.4.2.12): PKOR_RS06020 (WP_046309695.1, 508 aa), PKOR_RS22620 (WP_046314823.1, 517 aa)
- Eno, Enolase (COG0148; EC 4.2.1.11): PKOR_RS08620 (WP_046310197.1, 425 aa)
- PykF, Pyruvate kinase (COG0469; EC 2.7.1.40): PKOR_RS02740 (WP_046309003.1, 616 aa), PKOR_RS10530 (WP_046310637.1, 475 aa)
Not found in this genome: Glk (COG0837), Hxk (COG5026), OxdD (COG2140), Pfk2 (COG4809), Fba1 (COG3588), GpmA (COG0588), ApgM (COG3635)

Pathway or system: Glycolysis.
